Regulon: Peaxi162Scf00013g02410 targets
Species: Petunia axillaris
Database: PlantRegMap
Method: promoter scan with the factor's binding motif, no further support

Genes with the motif in their promoter (205):
Peaxi162Scf00165g00147, Peaxi162Scf00207g00633, Peaxi162Scf01160g00151, Peaxi162Scf00258g00618, Peaxi162Scf00111g00222, Peaxi162Scf00130g00063, Peaxi162Scf00541g00017, Peaxi162Scf00227g00004, Peaxi162Scf00003g00329, Peaxi162Scf00385g00106, Peaxi162Scf00853g00316, Peaxi162Scf00420g00943, Peaxi162Scf00753g00057, Peaxi162Scf01343g00113, Peaxi162Scf01217g00019, Peaxi162Scf00683g00146, Peaxi162Scf00109g00018, Peaxi162Scf00016g03256, Peaxi162Scf00975g10014, Peaxi162Scf00764t00002, Peaxi162Scf00230g00099, Peaxi162Scf00100g00093, Peaxi162Scf00178g00216, Peaxi162Scf00767g00014, Peaxi162Scf00126t00041,
Peaxi162Scf00209g00231, Peaxi162Scf00411g00039, Peaxi162Scf00304g01326, Peaxi162Scf00394g00617, Peaxi162Scf00295g00116, Peaxi162Scf00311g00081, Peaxi162Scf00155g00012, Peaxi162Scf00020g01026, Peaxi162Scf00347g00020, Peaxi162Scf00994g00010, Peaxi162Scf00130g01322, Peaxi162Scf00207g00103, Peaxi162Scf00003g03946, Peaxi162Scf00672g00047, Peaxi162Scf00021g02117, Peaxi162Scf03898g00003, Peaxi162Scf01174g00117, Peaxi162Scf00344g00192, Peaxi162Scf00010g00181, Peaxi162Scf01091g00010, Peaxi162Scf00548g00314, Peaxi162Scf00074g00358, Peaxi162Scf00673g00449, Peaxi162Scf00926g00519, Peaxi162Scf00906g00016,
Peaxi162Scf00026g00172, Peaxi162Scf00449g00016, Peaxi162Scf00362g00643, Peaxi162Scf00220g00058, Peaxi162Scf00095g00087, Peaxi162Scf00001g00315, Peaxi162Scf00113g00222, Peaxi162Scf00026g00225, Peaxi162Scf00745g00865, Peaxi162Scf00016g02523, Peaxi162Scf00222g00123, Peaxi162Scf00429g00042, Peaxi162Scf00003g00267, Peaxi162Scf00013g00212, Peaxi162Scf01141g00027, Peaxi162Scf00344g00048, Peaxi162Scf00267g00510, Peaxi162Scf00272g00225, Peaxi162Scf01464g00027, Peaxi162Scf00074g00527, Peaxi162Scf00290g00615, Peaxi162Scf00050t00221, Peaxi162Scf00009g00246, Peaxi162Scf00100g00012, Peaxi162Scf01192g00316,
Peaxi162Scf00054g00031, Peaxi162Scf00495g00036, Peaxi162Scf00930g00029, Peaxi162Scf01113g00011, Peaxi162Scf00428g00818, Peaxi162Scf00223g01424, Peaxi162Scf00760g00127, Peaxi162Scf00264g00068, Peaxi162Scf00985g00423, Peaxi162Scf00560g00629, Peaxi162Scf00104g01626, Peaxi162Scf00013g00725, Peaxi162Scf01294g00007, Peaxi162Scf01013g00008, Peaxi162Scf00918g00017, Peaxi162Scf00776g00029, Peaxi162Scf00419g00026, Peaxi162Scf00589g00225, Peaxi162Scf01363g00021, Peaxi162Scf00665g00139, Peaxi162Scf00124g01418, Peaxi162Scf00770g00046, Peaxi162Scf00064g00123, Peaxi162Scf29894g00007, Peaxi162Scf00078g00211,
Peaxi162Scf00045g00444, Peaxi162Scf00895g00012, Peaxi162Scf00030g00252, Peaxi162Scf00615g00516, Peaxi162Scf01073g00010, Peaxi162Scf00386g00110, Peaxi162Scf00598g00085, Peaxi162Scf00757g00421, Peaxi162Scf00102g00519, Peaxi162Scf01226g00019, Peaxi162Scf00122g01510, Peaxi162Scf01122g00017, Peaxi162Scf00395g00062, Peaxi162Scf00049g02222, Peaxi162Scf00684g00231, Peaxi162Scf00149g00812, Peaxi162Scf00073g01324, Peaxi162Scf00248g00009, Peaxi162Scf00053g02317, Peaxi162Scf00006g00459, Peaxi162Scf00589g00524, Peaxi162Scf00496g00012, Peaxi162Scf00801g00001, Peaxi162Scf00889g00229, Peaxi162Scf00118g00042,
Peaxi162Scf00067g00103, Peaxi162Scf00105g01433, Peaxi162Scf00481t00062, Peaxi162Scf00016g01610, Peaxi162Scf00337g00412, Peaxi162Scf00370g00071, Peaxi162Scf00188g01216, Peaxi162Scf00217g00037, Peaxi162Scf00264g00024, Peaxi162Scf00745g00858, Peaxi162Scf00209g00085, Peaxi162Scf00845g00232, Peaxi162Scf00158g00171, Peaxi162Scf00700g00029, Peaxi162Scf00252g00024, Peaxi162Scf00216g00145, Peaxi162Scf00038g01951, Peaxi162Scf01526g00020, Peaxi162Scf01086g00156, Peaxi162Scf00953g00011, Peaxi162Scf00496g10012, Peaxi162Scf00359g00327, Peaxi162Scf00094g01123, Peaxi162Scf00160g00917, Peaxi162Scf01061g00133,
Peaxi162Scf00128g01613, Peaxi162Scf00186g00024, Peaxi162Scf00015g00637, Peaxi162Scf00362g00831, Peaxi162Scf01089g10011, Peaxi162Scf00418g00037, Peaxi162Scf00740g00224, Peaxi162Scf00083g01233, Peaxi162Scf00024g00038, Peaxi162Scf00777g00522, Peaxi162Scf00675g00021, Peaxi162Scf00551g00610, Peaxi162Scf00345g00051, Peaxi162Scf00020g00236, Peaxi162Scf00436g00516, Peaxi162Scf00020g01222, Peaxi162Scf00574g00927, Peaxi162Scf00442g00526, Peaxi162Scf00518g00024, Peaxi162Scf00064g00135, Peaxi162Scf00815g00017, Peaxi162Scf00212g00073, Peaxi162Scf00126g00418, Peaxi162Scf00123g00057, Peaxi162Scf00231g00431,
Peaxi162Scf00200g00003, Peaxi162Scf00008g03317, Peaxi162Scf00314g00028, Peaxi162Scf01067g00002, Peaxi162Scf00009g00113, Peaxi162Scf00242g00025, Peaxi162Scf00018g00203, Peaxi162Scf00039g00916, Peaxi162Scf00007g00828, Peaxi162Scf00188g01223, Peaxi162Scf00330g00710, Peaxi162Scf00089g00840, Peaxi162Scf00173g00513, Peaxi162Scf00001g00402, Peaxi162Scf00815g00012, Peaxi162Scf00262g01015, Peaxi162Scf00628g00413, Peaxi162Scf00044g02320, Peaxi162Scf00340g00412, Peaxi162Scf00059g01716, Peaxi162Scf00362g00532, Peaxi162Scf01174g00119, Peaxi162Scf01184g00149, Peaxi162Scf00000g00381, Peaxi162Scf00001g00110,
Peaxi162Scf00520g00215, Peaxi162Scf01103g00214, Peaxi162Scf00885g00323, Peaxi162Scf00287g01111, Peaxi162Scf00623g00007
